EMBL GEMs Corynebacterium timonense 5401744: Lipids
Organism: Corynebacterium timonense 5401744
3 reactions.
The model file names no subsystems; reactions are grouped by the subsystem or pathway that their identifiers have in BiGG, VMH, KEGG or MetaCyc, so a group may be only a fragment of its pathway.

- Acetyl-CoA + Decanoyl CoA ⇌ 3-Oxododecanoyl-CoA + CoA in the cytosol. Acetyl CoA C acyltransferase  decanoyl CoA (EC 2.3.1.16), no gene assigned.
- O2 + 2 2-Methylbutanoyl-CoA → 2 H2O + 2 Trans-2-Methylbut-2-enoyl-CoA in the cytosol. Acyl CoA dehydrogenase  2 methylbutnoyl CoA (EC 1.3.99.2), no gene assigned.
- NAD+ + Decanoyl CoA ⇌ Trans-Dec-2-enoyl-CoA + H+ + NADH in the cytosol. Acyl CoA dehydrogenase  decanoyl CoA (EC 1.1.1, 1.3.99.3), no gene assigned.